One subsystem of EMBL GEMs Streptacidiphilus rugosus AM 16, a genome-scale metabolic model of Streptacidiphilus rugosus AM 16: 98 reactions and 47 genes.
The model file names no subsystems; reactions are grouped by the subsystem or pathway that their identifiers have in BiGG, VMH, KEGG or MetaCyc, so a group may be only a fragment of its pathway.

1. 3-oxoacyl-[acyl-carrier-protein] reductase (n-C4:0), EC 1.1.1.100
   Acetoacetyl-ACP + H+ + NADPH <=> (3R)-3-Hydroxyacyl-[acyl-carrier protein] + NADP+  (cytosol)
   Genes: WP_037604167.1 or WP_037604570.1 or WP_037604571.1 or WP_037606702.1

2. 3-hydroxyacyl-[acyl-carrier-protein] dehydratase (n-C4:0), EC 4.2.1.58
   (3R)-3-Hydroxyacyl-[acyl-carrier protein] => But-2-enoyl-[acyl-carrier protein] + H2O  (cytosol)

3. Enoyl-[acyl-carrier-protein] reductase (NADH) (n-C4:0), EC 2.3.1.-
   But-2-enoyl-[acyl-carrier protein] + H+ + NADH => Butyryl-ACP (n-C4:0ACP) + NAD+  (cytosol)
   Genes: WP_037602592.1

4. 3-oxoacyl-[acyl-carrier-protein] synthase (n-C6:0), EC 2.3.1.86
   Butyryl-ACP (n-C4:0ACP) + H+ + Malonyl-[acyl-carrier protein] => 3-Oxohexanoyl-[acyl-carrier protein] + Acyl carrier protein + CO2  (cytosol)
   Genes: WP_037605096.1 or WP_037608244.1

5. 3-oxoacyl-[acyl-carrier-protein] reductase (n-C6:0), EC 2.3.1.86
   3-Oxohexanoyl-[acyl-carrier protein] + H+ + NADPH <=> (R)-3-Hydroxyhexanoyl-[acyl-carrier protein] + NADP+  (cytosol)
   Genes: WP_037604167.1 or WP_037604570.1 or WP_037604571.1 or WP_037606702.1

6. 3-hydroxyacyl-[acyl-carrier-protein] dehydratase (n-C6:0), EC 4.2.1.59
   (R)-3-Hydroxyhexanoyl-[acyl-carrier protein] => H2O + Trans-Hex-2-enoyl-[acyl-carrier protein]  (cytosol)

7. Enoyl-[acyl-carrier-protein] reductase (NADH) (n-C6:0), EC 2.3.1.-
   H+ + NADH + Trans-Hex-2-enoyl-[acyl-carrier protein] => Hexanoyl-ACP (n-C6:0ACP) + NAD+  (cytosol)
   Genes: WP_037602592.1

8. 3-oxoacyl-[acyl-carrier-protein] synthase (n-C8:0), EC 2.3.1.86
   H+ + Hexanoyl-ACP (n-C6:0ACP) + Malonyl-[acyl-carrier protein] => 3-Oxooctanoyl-[acyl-carrier protein] + Acyl carrier protein + CO2  (cytosol)
   Genes: WP_037605096.1 or WP_037608244.1

9. 3-oxoacyl-[acyl-carrier-protein] reductase (n-C8:0), EC 2.3.1.86
   3-Oxooctanoyl-[acyl-carrier protein] + H+ + NADPH <=> (R)-3-Hydroxyoctanoyl-[acyl-carrier protein] + NADP+  (cytosol)
   Genes: WP_037604167.1 or WP_037604570.1 or WP_037604571.1 or WP_037606702.1

10. Acyl-[acyl-carrier-protein] synthetase (n-C14:0), EC 6.2.1.20
   Acyl carrier protein + ATP + Tetradecanoate (n-C14:0) => AMP + Myristoyl-ACP (n-C14:0ACP) + Diphosphate  (cytosol)
   Genes: WP_037604835.1 or WP_051942960.1

11. 3-oxoacyl-[acyl-carrier-protein] synthase (n-C16:0), EC 2.3.1.86
   H+ + Malonyl-[acyl-carrier protein] + Myristoyl-ACP (n-C14:0ACP) => 3-Oxohexadecanoyl-[acyl-carrier protein] + Acyl carrier protein + CO2  (cytosol)
   Genes: WP_037605096.1 or WP_037608244.1

12. 3-oxoacyl-[acyl-carrier-protein] reductase (n-C16:0), EC 2.3.1.86
   3-Oxohexadecanoyl-[acyl-carrier protein] + H+ + NADPH <=> R-3-hydroxypalmitoyl-[acyl-carrier protein] + NADP+  (cytosol)
   Genes: WP_037604167.1 or WP_037604570.1 or WP_037604571.1 or WP_037606702.1

13. 3-hydroxyacyl-[acyl-carrier-protein] dehydratase (n-C16:0), EC 4.2.1.59
   R-3-hydroxypalmitoyl-[acyl-carrier protein] => H2O + Trans-Hexadec-2-enoyl-[acyl-carrier protein]  (cytosol)

14. Enoyl-[acyl-carrier-protein] reductase (NADH) (n-C16:0), EC 1.3.1.9
   H+ + NADH + Trans-Hexadec-2-enoyl-[acyl-carrier protein] => NAD+ + Palmitoyl-ACP (n-C16:0ACP)  (cytosol)
   Genes: WP_037602592.1

15. 3-oxoacyl-[acyl-carrier-protein] synthase (n-C18:0), EC 2.3.1.41
   H+ + Malonyl-[acyl-carrier protein] + Palmitoyl-ACP (n-C16:0ACP) => 3-Oxooctadecanoyl-[acyl-carrier protein] + Acyl carrier protein + CO2  (cytosol)
   Genes: WP_037605096.1 or WP_037608244.1

16. 3-oxoacyl-[acyl-carrier-protein] reductase (n-C18:0), EC 1.1.1.100
   3-Oxooctadecanoyl-[acyl-carrier protein] + H+ + NADPH <=> (R)-3-Hydroxyoctadecanoyl-[acyl-carrier protein] + NADP+  (cytosol)
   Genes: WP_037604167.1 or WP_037604570.1 or WP_037604571.1 or WP_037606702.1

17. 3-hydroxyacyl-[acyl-carrier-protein] dehydratase (n-C18:0), EC 4.2.1.61
   (R)-3-Hydroxyoctadecanoyl-[acyl-carrier protein] => H2O + Trans-octadec-2-enoyl-[acyl-carrier protein]  (cytosol)

18. Enoyl-[acyl-carrier-protein] reductase (NADH) (n-C18:0), EC 1.3.1.9
   H+ + NADH + Trans-octadec-2-enoyl-[acyl-carrier protein] => NAD+ + Octadecanoyl-ACP (n-C18:0ACP)  (cytosol)
   Genes: WP_037602592.1

19. Acyl-[acyl-carrier-protein] synthetase  (n-C14:1), EC 6.2.1.20
   Acyl carrier protein + ATP + Tetradecenoate (n-C14:1) => AMP + Diphosphate + Cis-tetradec-7-enoyl-[acyl-carrier protein] (n-C14:1)  (cytosol)
   Genes: WP_037604835.1 or WP_051942960.1

20. 3-oxoacyl-[acyl-carrier-protein] synthase (n-C16:1), EC 2.3.1.41
   H+ + Malonyl-[acyl-carrier protein] + Cis-tetradec-7-enoyl-[acyl-carrier protein] (n-C14:1) => 3-oxo-cis-palm-9-eoyl-[acyl-carrier protein] + Acyl carrier protein + CO2  (cytosol)
   Genes: WP_037605096.1 or WP_037608244.1

21. 3-oxoacyl-[acyl-carrier-protein] reductase (n-C16:1), EC 1.1.1.100
   3-oxo-cis-palm-9-eoyl-[acyl-carrier protein] + H+ + NADPH => (R)-3-hydroxy-cis-palm-9-eoyl-[acyl-carrier protein] + NADP+  (cytosol)
   Genes: WP_037604167.1 or WP_037604570.1 or WP_037604571.1 or WP_037606702.1

22. 3-hydroxyacyl-[acyl-carrier-protein] dehydratase (n-C16:1), EC 4.2.1.61
   (R)-3-hydroxy-cis-palm-9-eoyl-[acyl-carrier protein] => H2O + Trans-3-cis-9-palmitoleoyl-[acyl-carrier protein]  (cytosol)

23. Enoyl-[acyl-carrier-protein] reductase (NADH) (n-C16:1), EC 1.3.1.9
   H+ + NADH + Trans-3-cis-9-palmitoleoyl-[acyl-carrier protein] => Cis-hexadec-9-enoyl-[acyl-carrier protein] (n-C16:1) + NAD+  (cytosol)
   Genes: WP_037602592.1

24. 3-oxoacyl-[acyl-carrier-protein] synthase (n-C18:1), EC 2.3.1.179
   H+ + Cis-hexadec-9-enoyl-[acyl-carrier protein] (n-C16:1) + Malonyl-[acyl-carrier protein] => 3-oxo-cis-vacc-11-enoyl-[acyl-carrier protein] + Acyl carrier protein + CO2  (cytosol)
   Genes: WP_037605096.1 or WP_037608244.1

25. 3-oxoacyl-[acyl-carrier-protein] reductase (n-C18:1), EC 1.1.1.100
   3-oxo-cis-vacc-11-enoyl-[acyl-carrier protein] + H+ + NADPH => (R)-3-hydroxy-cis-vacc-11-enoyl-[acyl-carrier protein] + NADP+  (cytosol)
   Genes: WP_037604167.1 or WP_037604570.1 or WP_037604571.1 or WP_037606702.1

26. 3-hydroxyacyl-[acyl-carrier-protein] dehydratase (n-C18:1), EC 4.2.1.61
   (R)-3-hydroxy-cis-vacc-11-enoyl-[acyl-carrier protein] => H2O + Trans-3-cis-11-vacceoyl-[acyl-carrier protein]  (cytosol)

27. Enoyl-[acyl-carrier-protein] reductase (NADH) (n-C18:1), EC 1.3.1.9
   H+ + NADH + Trans-3-cis-11-vacceoyl-[acyl-carrier protein] => NAD+ + Cis-octadec-11-enoyl-[acyl-carrier protein] (n-C18:1)  (cytosol)
   Genes: WP_037602592.1

28. Acyl-[acyl-carrier-protein] synthetase  (n-C16:0), EC 6.2.1.20
   Acyl carrier protein + ATP + Hexadecanoate (n-C16:0) => AMP + Palmitoyl-ACP (n-C16:0ACP) + Diphosphate  (cytosol)
   Genes: WP_037604835.1 or WP_051942960.1

29. Acyl-[acyl-carrier-protein] synthetase  (n-C16:1)
   Acyl carrier protein + ATP + Hexadecenoate (n-C16:1) => AMP + Cis-hexadec-9-enoyl-[acyl-carrier protein] (n-C16:1) + Diphosphate  (cytosol)
   Genes: WP_037604835.1 or WP_051942960.1

30. Acyl-[acyl-carrier-protein] synthetase  (n-C18:1)
   Acyl carrier protein + ATP + Octadecenoate (n-C18:1) => AMP + Cis-octadec-11-enoyl-[acyl-carrier protein] (n-C18:1) + Diphosphate  (cytosol)
   Genes: WP_037604835.1 or WP_051942960.1

31. Acyl-[acyl-carrier-protein] synthetase  (n-C18:0), EC 6.2.1.20
   Acyl carrier protein + ATP + Octadecanoate (n-C18:0) => AMP + Octadecanoyl-ACP (n-C18:0ACP) + Diphosphate  (cytosol)
   Genes: WP_037604835.1 or WP_051942960.1

32. Acyl-[acyl-carrier-protein] synthetase  (n-C12:0), EC 6.2.1.
   Acyl carrier protein + ATP + Dodecanoate (n-C12:0) => AMP + Dodecanoyl-ACP (n-C12:0ACP) + Diphosphate  (cytosol)
   Genes: WP_037604835.1 or WP_051942960.1

33. 3-oxoacyl-[acyl-carrier-protein] synthase (n-C14:0), EC 2.3.1.86
   Dodecanoyl-ACP (n-C12:0ACP) + H+ + Malonyl-[acyl-carrier protein] => 3-Oxotetradecanoyl-[acyl-carrier protein] + Acyl carrier protein + CO2  (cytosol)
   Genes: WP_037605096.1 or WP_037608244.1

34. 3-oxoacyl-[acyl-carrier-protein] reductase (n-C14:0), EC 2.3.1.86
   3-Oxotetradecanoyl-[acyl-carrier protein] + H+ + NADPH <=> (R)-3-Hydroxytetradecanoyl-[acyl-carrier protein] + NADP+  (cytosol)
   Genes: WP_037604167.1 or WP_037604570.1 or WP_037604571.1 or WP_037606702.1

35. Acyl-[acyl-carrier-protein] synthetase  (n-C10:0), EC 6.2.1.20
   Acyl carrier protein + ATP + Decanoate (n-C10:0) => AMP + Decanoyl-ACP (n-C10:0ACP) + Diphosphate  (cytosol)
   Genes: WP_037604835.1 or WP_051942960.1

36. 3-oxoacyl-[acyl-carrier-protein] synthase (n-C12:0), EC 2.3.1.86
   Decanoyl-ACP (n-C10:0ACP) + H+ + Malonyl-[acyl-carrier protein] => 3-Oxododecanoyl-[acyl-carrier protein] + Acyl carrier protein + CO2  (cytosol)
   Genes: WP_037605096.1 or WP_037608244.1

37. 3-oxoacyl-[acyl-carrier-protein] reductase (n-C12:0), EC 2.3.1.86
   3-Oxododecanoyl-[acyl-carrier protein] + H+ + NADPH <=> (R)-3-Hydroxydodecanoyl-[acyl-carrier protein] + NADP+  (cytosol)
   Genes: WP_037604167.1 or WP_037604570.1 or WP_037604571.1 or WP_037606702.1

38. Acyl-[acyl-carrier-protein] synthetase  (n-C8:0), EC 6.2.1.
   Acyl carrier protein + ATP + Octanoate (n-C8:0) => AMP + Octanoyl-ACP (n-C8:0ACP) + Diphosphate  (cytosol)
   Genes: WP_037604835.1 or WP_051942960.1

39. 3-oxoacyl-[acyl-carrier-protein] synthase (n-C10:0), EC 2.3.1.86
   H+ + Malonyl-[acyl-carrier protein] + Octanoyl-ACP (n-C8:0ACP) => 3-Oxodecanoyl-[acyl-carrier protein] + Acyl carrier protein + CO2  (cytosol)
   Genes: WP_037605096.1 or WP_037608244.1

40. 3-oxoacyl-[acyl-carrier-protein] reductase (n-C10:0), EC 2.3.1.86
   3-Oxodecanoyl-[acyl-carrier protein] + H+ + NADPH <=> (R)-3-Hydroxydecanoyl-[acyl-carrier protein] + NADP+  (cytosol)
   Genes: WP_037604167.1 or WP_037604570.1 or WP_037604571.1 or WP_037606702.1

41. 3-hydroxyacyl-[acyl-carrier-protein] dehydratase (n-C10:0), EC 4.2.1.59
   (R)-3-Hydroxydecanoyl-[acyl-carrier protein] => H2O + Trans-Dec-2-enoyl-[acyl-carrier protein]  (cytosol)

42. Enoyl-[acyl-carrier-protein] reductase (NADH) (n-C10:0), EC 2.3.1.-
   H+ + NADH + Trans-Dec-2-enoyl-[acyl-carrier protein] => Decanoyl-ACP (n-C10:0ACP) + NAD+  (cytosol)
   Genes: WP_037602592.1

43. Trans-2-decenoyl-ACP isomerase
   Trans-Dec-2-enoyl-[acyl-carrier protein] <=> Cis-dec-3-enoyl-[acyl-carrier protein] (n-C10:1)  (cytosol)

44. 3-oxoacyl-[acyl-carrier-protein] synthase (n-C12:1), EC 2.3.1.41
   Cis-dec-3-enoyl-[acyl-carrier protein] (n-C10:1) + H+ + Malonyl-[acyl-carrier protein] => 3-oxo-cis-dodec-5-enoyl-[acyl-carrier protein] + Acyl carrier protein + CO2  (cytosol)
   Genes: WP_037605096.1 or WP_037608244.1

45. 3-oxoacyl-[acyl-carrier-protein] reductase (n-C12:1), EC 1.1.1.100
   3-oxo-cis-dodec-5-enoyl-[acyl-carrier protein] + H+ + NADPH => (R)-3-hydroxy-cis-dodec-5-enoyl-[acyl-carrier protein] + NADP+  (cytosol)
   Genes: WP_037604167.1 or WP_037604570.1 or WP_037604571.1 or WP_037606702.1

46. 3-hydroxyacyl-[acyl-carrier-protein] dehydratase (n-C12:1), EC 4.2.1.61
   (R)-3-hydroxy-cis-dodec-5-enoyl-[acyl-carrier protein] => H2O + Trans-3-cis-5-dodecenoyl-[acyl-carrier protein]  (cytosol)

47. Enoyl-[acyl-carrier-protein] reductase (NADH) (n-C12:1), EC 1.3.1.9
   H+ + NADH + Trans-3-cis-5-dodecenoyl-[acyl-carrier protein] => Cis-dodec-5-enoyl-[acyl-carrier protein] (n-C12:1) + NAD+  (cytosol)
   Genes: WP_037602592.1

48. 3-oxoacyl-[acyl-carrier-protein] synthase (n-C14:1), EC 2.3.1.41
   Cis-dodec-5-enoyl-[acyl-carrier protein] (n-C12:1) + H+ + Malonyl-[acyl-carrier protein] => 3-oxo-cis-myristol-7-eoyl-[acyl-carrier protein] + Acyl carrier protein + CO2  (cytosol)
   Genes: WP_037605096.1 or WP_037608244.1

49. 3-oxoacyl-[acyl-carrier-protein] reductase (n-C14:1), EC 1.1.1.100
   3-oxo-cis-myristol-7-eoyl-[acyl-carrier protein] + H+ + NADPH => (R)-3-hydroxy-cis-myristol-7-eoyl-[acyl-carrier protein] + NADP+  (cytosol)
   Genes: WP_037604167.1 or WP_037604570.1 or WP_037604571.1 or WP_037606702.1

50. 3-hydroxyacyl-[acyl-carrier-protein] dehydratase (n-C14:1), EC 4.2.1.61
   (R)-3-hydroxy-cis-myristol-7-eoyl-[acyl-carrier protein] => H2O + Trans-3-cis-7-myristoleoyl-[acyl-carrier protein]  (cytosol)

51. Enoyl-[acyl-carrier-protein] reductase (NADH) (n-C14:1), EC 1.3.1.9
   H+ + NADH + Trans-3-cis-7-myristoleoyl-[acyl-carrier protein] => NAD+ + Cis-tetradec-7-enoyl-[acyl-carrier protein] (n-C14:1)  (cytosol)
   Genes: WP_037602592.1

52. D-alanine-D-alanine ligase (reversible), EC 6.3.2.4
   2 D-Alanine + ATP <=> ADP + D-Alanyl-D-alanine + H+ + Phosphate  (cytosol)
   Genes: WP_037607630.1 or WP_084712983.1

53. UDP-N-acetylmuramoyl-L-alanyl-D-glutamyl-meso-2,6-diaminopimeloyl-D-alanyl-D-alanine synthetase, EC 6.3.2.10
   D-Alanyl-D-alanine + ATP + UDP-N-acetylmuramoyl-L-alanyl-D-gamma-glutamyl-meso-2,6-diaminopimelate => ADP + H+ + Phosphate + UDP-N-acetylmuramoyl-L-alanyl-D-glutamyl-meso-2,6-diaminopimeloyl-D-alanyl-D-alanine  (cytosol)
   Genes: WP_037604785.1

54. Phospho-N-acetylmuramoyl-pentapeptide-transferase (meso-2,6-diaminopimelate), EC 2.7.8.13
   Undecaprenyl phosphate + UDP-N-acetylmuramoyl-L-alanyl-D-glutamyl-meso-2,6-diaminopimeloyl-D-alanyl-D-alanine => Undecaprenyl-diphospho-N-acetylmuramoyl-L-alanyl-D-glutamyl-meso-2,6-diaminopimeloyl-D-alanyl-D-alanine + UMP  (cytosol)
   Genes: WP_037604784.1

55. UDP-N-acetylglucosamine-N-acetylmuramyl-(pentapeptide)pyrophosphoryl-undecaprenol N-acetylglucosamine transferase, EC 2.4.1.227
   UDP-N-acetyl-D-glucosamine + Undecaprenyl-diphospho-N-acetylmuramoyl-L-alanyl-D-glutamyl-meso-2,6-diaminopimeloyl-D-alanyl-D-alanine => H+ + Undecaprenyl-diphospho-N-acetylmuramoyl-(N-acetylglucosamine)-L-ala-D-glu-meso-2,6-diaminopimeloyl-D-ala-D-ala + UDP  (cytosol)
   Genes: WP_037604783.1 or WP_037609005.1

56. PBP substrate translocator
   Undecaprenyl-diphospho-N-acetylmuramoyl-(N-acetylglucosamine)-L-ala-D-glu-meso-2,6-diaminopimeloyl-D-ala-D-ala [cytosol] <=> Undecaprenyl-diphospho-N-acetylmuramoyl-(N-acetylglucosamine)-L-ala-D-glu-meso-2,6-diaminopimeloyl-D-ala-D-ala [extracellular space]
   Genes: WP_084714954.1

57. Murein polymerizing transglycosylase 2 (three linked units)
   Two linked disacharide pentapeptide murein units (uncrosslinked, middle of chain) + Undecaprenyl-diphospho-N-acetylmuramoyl-(N-acetylglucosamine)-L-ala-D-glu-meso-2,6-diaminopimeloyl-D-ala-D-ala => H+ + Three linked disacharide pentapeptide murein units (uncrosslinked, middle of chain) + Undecaprenyl diphosphate  (extracellular space)
   Genes: WP_037601995.1

58. Murein crosslinking transpeptidase 1A:(A2pm->D-ala) (periplasm)
   Three linked disacharide pentapeptide murein units (uncrosslinked, middle of chain) => 2 D-Alanine + Three disacharide linked murein units (pentapeptide crosslinked tetrapeptide (A2pm->D-ala) tetrapeptide corsslinked tetrapeptide (A2pm->D-ala)) (middle of chain)  (extracellular space)
   Genes: WP_037601995.1

59. Undecaprenyl-diphosphatase (periplasm)
   H2O + Undecaprenyl diphosphate => H+ + Phosphate + Undecaprenyl phosphate  (extracellular space)
   Genes: WP_037600866.1

60. Murein polymerizing transglycosylase
   2 Undecaprenyl-diphospho-N-acetylmuramoyl-(N-acetylglucosamine)-L-ala-D-glu-meso-2,6-diaminopimeloyl-D-ala-D-ala => 2 H+ + Two linked disacharide pentapeptide murein units (uncrosslinked, middle of chain) + 2 Undecaprenyl diphosphate  (extracellular space)
   Genes: WP_037601995.1

61. Murein crosslinking transpeptidase 1A:(A2pm->D-ala) (periplasm)
   Two linked disacharide pentapeptide murein units (uncrosslinked, middle of chain) => D-Alanine + Two disacharide linked murein units, pentapeptide crosslinked tetrapeptide (A2pm->D-ala) (middle of chain)  (extracellular space)
   Genes: WP_037601995.1

62. Murein crosslinking transpeptidase 1B:(A2pm->A2pm) (periplasm)
   Two linked disacharide pentapeptide murein units (uncrosslinked, middle of chain) => D-Alanyl-D-alanine + Two disacharide linked murein units, pentapeptide corsslinked tripeptide (A2pm->A2pm) (middle of chain)  (extracellular space)
   Genes: WP_037601995.1

63. Fatty-acid-CoA ligase (decanoate transport via vectoral Co-A coupling)
   ATP [cytosol] + CoA [cytosol] + Decanoate (n-C10:0) [periplasm] + H+ [periplasm] => AMP [cytosol] + Decanoyl-CoA (n-C10:0CoA) [cytosol] + H+ [cytosol] + Diphosphate [cytosol]
   Genes: WP_037601796.1 or WP_037603505.1 or WP_051943205.1 or WP_084714964.1 or WP_084715293.1

64. Fatty-acid-CoA thioesterase (decanoate), EC 3.1.2.2
   Decanoyl-CoA (n-C10:0CoA) + H2O => CoA + Decanoate (n-C10:0) + H+  (cytosol)
   Genes: WP_037606713.1

65. Fatty-acid-CoA ligase (dodecanoate transport via vectoral Co-A coupling)
   ATP [cytosol] + CoA [cytosol] + Dodecanoate (n-C12:0) [periplasm] + H+ [periplasm] => AMP [cytosol] + Dodecanoyl-CoA (n-C12:0CoA) [cytosol] + H+ [cytosol] + Diphosphate [cytosol]
   Genes: WP_037601796.1 or WP_037603505.1 or WP_051943205.1 or WP_084714964.1 or WP_084715293.1

66. Fatty-acid-CoA thioesterase (dodecanoate), EC 3.1.2.2
   Dodecanoyl-CoA (n-C12:0CoA) + H2O => CoA + Dodecanoate (n-C12:0) + H+  (cytosol)
   Genes: WP_037606713.1

67. Fatty-acid-CoA ligase (tetradecanoate transport via vectoral Co-A coupling)
   ATP [cytosol] + CoA [cytosol] + H+ [periplasm] + Tetradecanoate (n-C14:0) [periplasm] => AMP [cytosol] + H+ [cytosol] + Diphosphate [cytosol] + Tetradecanoyl-CoA (n-C14:0CoA) [cytosol]
   Genes: WP_037601796.1 or WP_037603505.1 or WP_051943205.1 or WP_084714964.1 or WP_084715293.1

68. Fatty-acid-CoA thioesterase (tetradecanoate), EC 3.1.2.2
   H2O + Tetradecanoyl-CoA (n-C14:0CoA) => CoA + H+ + Tetradecanoate (n-C14:0)  (cytosol)
   Genes: WP_037606713.1

69. Fatty-acid-CoA ligase (tetradecenoate transport via vectoral Co-A coupling)
   ATP [cytosol] + CoA [cytosol] + H+ [periplasm] + Tetradecenoate (n-C14:1) [periplasm] => AMP [cytosol] + H+ [cytosol] + Diphosphate [cytosol] + Tetradecenoyl-CoA (n-C14:1CoA) [cytosol]
   Genes: WP_037601796.1 or WP_037603505.1 or WP_051943205.1 or WP_084714964.1 or WP_084715293.1

70. Fatty-acid-CoA thioesterase (tetradecenoate)
   H2O + Tetradecenoyl-CoA (n-C14:1CoA) => CoA + H+ + Tetradecenoate (n-C14:1)  (cytosol)
   Genes: WP_037606713.1

71. Fatty-acid-CoA ligase (hexadecanoate transport via vectoral Co-A coupling)
   ATP [cytosol] + CoA [cytosol] + H+ [periplasm] + Hexadecanoate (n-C16:0) [periplasm] => AMP [cytosol] + H+ [cytosol] + Palmitoyl-CoA (n-C16:0CoA) [cytosol] + Diphosphate [cytosol]
   Genes: WP_037601796.1 or WP_037603505.1 or WP_051943205.1 or WP_084714964.1 or WP_084715293.1

72. Fatty-acid-CoA thioesterase (hexadecanoate), EC 3.1.2.22
   H2O + Palmitoyl-CoA (n-C16:0CoA) => CoA + H+ + Hexadecanoate (n-C16:0)  (cytosol)
   Genes: WP_037606713.1

73. Fatty-acid-CoA ligase (hexadecenoate transport via vectoral Co-A coupling)
   ATP [cytosol] + CoA [cytosol] + H+ [periplasm] + Hexadecenoate (n-C16:1) [periplasm] => AMP [cytosol] + H+ [cytosol] + Hexadecenoyl-CoA (n-C16:1CoA) [cytosol] + Diphosphate [cytosol]
   Genes: WP_037601796.1 or WP_037603505.1 or WP_051943205.1 or WP_084714964.1 or WP_084715293.1

74. Fatty-acid-CoA thioesterase (hexadecenoate)
   H2O + Hexadecenoyl-CoA (n-C16:1CoA) => CoA + H+ + Hexadecenoate (n-C16:1)  (cytosol)
   Genes: WP_037606713.1

75. Fatty-acid-CoA ligase (octadecanoate transport via vectoral Co-A coupling)
   ATP [cytosol] + CoA [cytosol] + H+ [periplasm] + Octadecanoate (n-C18:0) [periplasm] => AMP [cytosol] + H+ [cytosol] + Diphosphate [cytosol] + Stearoyl-CoA (n-C18:0CoA) [cytosol]
   Genes: WP_037601796.1 or WP_037603505.1 or WP_051943205.1 or WP_084714964.1 or WP_084715293.1

76. Fatty-acid-CoA thioesterase (octadecanoate), EC 3.1.2.2
   H2O + Stearoyl-CoA (n-C18:0CoA) => CoA + H+ + Octadecanoate (n-C18:0)  (cytosol)
   Genes: WP_037606713.1

77. Fatty-acid-CoA ligase (octadecenoate transport via vectoral Co-A coupling)
   ATP [cytosol] + CoA [cytosol] + H+ [periplasm] + Octadecenoate (n-C18:1) [periplasm] => AMP [cytosol] + H+ [cytosol] + Octadecenoyl-CoA (n-C18:1CoA) [cytosol] + Diphosphate [cytosol]
   Genes: WP_037601796.1 or WP_037603505.1 or WP_051943205.1 or WP_084714964.1 or WP_084715293.1

78. Fatty-acid-CoA thioesterase (octadecenoate)
   H2O + Octadecenoyl-CoA (n-C18:1CoA) => CoA + H+ + Octadecenoate (n-C18:1)  (cytosol)
   Genes: WP_037606713.1

79. Fatty-acid-CoA ligase (hexanoate transport via vectoral Co-A coupling)
   ATP [cytosol] + CoA [cytosol] + H+ [periplasm] + Hexanoate (n-C6:0) [periplasm] => AMP [cytosol] + H+ [cytosol] + Hexanoyl-CoA (n-C6:0CoA) [cytosol] + Diphosphate [cytosol]
   Genes: WP_037601796.1 or WP_037603505.1 or WP_051943205.1 or WP_084714964.1 or WP_084715293.1

80. Fatty-acid-CoA thioesterase (hexanoate)
   H2O + Hexanoyl-CoA (n-C6:0CoA) => CoA + H+ + Hexanoate (n-C6:0)  (cytosol)
   Genes: WP_037606713.1

81. Fatty-acid-CoA ligase (octanoate transport via vectoral Co-A coupling)
   ATP [cytosol] + CoA [cytosol] + H+ [periplasm] + Octanoate (n-C8:0) [periplasm] => AMP [cytosol] + H+ [cytosol] + Octanoyl-CoA (n-C8:0CoA) [cytosol] + Diphosphate [cytosol]
   Genes: WP_037601796.1 or WP_037603505.1 or WP_051943205.1 or WP_084714964.1 or WP_084715293.1

82. Fatty-acid-CoA thioesterase (octanoate)
   H2O + Octanoyl-CoA (n-C8:0CoA) => CoA + H+ + Octanoate (n-C8:0)  (cytosol)
   Genes: WP_037606713.1

83. Glucosamine-1-phosphate N-acetyltransferase, EC 2.3.1.157
   Acetyl-CoA + D-Glucosamine 1-phosphate => N-Acetyl-D-glucosamine 1-phosphate + CoA + H+  (cytosol)
   Genes: WP_037601174.1 or WP_037608158.1

84. UDP-N-acetylglucosamine diphosphorylase, EC 2.7.7.23
   N-Acetyl-D-glucosamine 1-phosphate + H+ + UTP => Diphosphate + UDP-N-acetyl-D-glucosamine  (cytosol)
   Genes: WP_037601174.1 or WP_037608158.1

85. UDP-N-acetylglucosamine 1-carboxyvinyltransferase, EC 2.5.1.7
   Phosphoenolpyruvate + UDP-N-acetyl-D-glucosamine => Phosphate + UDP-N-acetyl-3-O-(1-carboxyvinyl)-D-glucosamine  (cytosol)
   Genes: WP_037605404.1 or WP_037607736.1 or WP_037609939.1

86. UDP-N-acetylenolpyruvoylglucosamine reductase, EC 1.3.1.98
   H+ + NADPH + UDP-N-acetyl-3-O-(1-carboxyvinyl)-D-glucosamine => NADP+ + UDP-N-acetylmuramate  (cytosol)
   Genes: WP_037605749.1

87. UDP-N-acetylmuramoyl-L-alanine synthetase, EC 6.3.2.8
   L-Alanine + ATP + UDP-N-acetylmuramate => ADP + H+ + Phosphate + UDP-N-acetylmuramoyl-L-alanine  (cytosol)
   Genes: WP_051944558.1

88. UDP-N-acetylmuramoyl-L-alanyl-D-glutamate synthetase, EC 6.3.2.9
   ATP + D-Glutamate + UDP-N-acetylmuramoyl-L-alanine => ADP + H+ + Phosphate + UDP-N-acetylmuramoyl-L-alanyl-D-glutamate  (cytosol)
   Genes: WP_037609298.1

89. UDP-N-acetylmuramoyl-L-alanyl-D-glutamyl-meso-2,6-diaminopimelate synthetase, EC 6.3.2.13
   Meso-2,6-Diaminoheptanedioate + ATP + UDP-N-acetylmuramoyl-L-alanyl-D-glutamate => ADP + H+ + Phosphate + UDP-N-acetylmuramoyl-L-alanyl-D-gamma-glutamyl-meso-2,6-diaminopimelate  (cytosol)
   Genes: WP_051943131.1 or WP_084713641.1

90. UTP-glucose-1-phosphate uridylyltransferase (irreversible), EC 2.7.7.9
   D-Glucose 1-phosphate + H+ + UTP => Diphosphate + UDPglucose  (cytosol)
   Genes: WP_037608215.1

91. UDPglucose 6-dehydrogenase, EC 1.1.1.22
   H2O + 2 NAD+ + UDPglucose => 3 H+ + 2 NADH + UDP-D-glucuronate  (cytosol)
   Genes: WP_037605486.1 or WP_051944454.1

92. Glutamine-fructose-6-phosphate transaminase, EC 2.6.1.16
   D-Fructose 6-phosphate + L-Glutamine => D-Glucosamine 6-phosphate + L-Glutamate  (cytosol)
   Genes: WP_037604552.1 or WP_084713985.1

93. Glutamate racemase, EC 5.1.1.3
   D-Glutamate <=> L-Glutamate  (cytosol)
   Genes: WP_037604452.1

94. Myo-inositol 1-phosphatase, EC 3.1.3.25
   H2O + 1D-myo-Inositol 1-phosphate => Myo-Inositol + Phosphate  (cytosol)
   Genes: WP_037604140.1 or WP_037607864.1 or WP_037610634.1

95. DTDP-4-dehydrorhamnose reductase, EC 1.1.1.133
   DTDP-4-dehydro-6-deoxy-L-mannose + H+ + NADPH => DTDP-L-rhamnose + NADP+  (cytosol)
   Genes: WP_037605725.1

96. Undecaprenyl-diphosphatase
   H2O + Undecaprenyl diphosphate => H+ + Phosphate + Undecaprenyl phosphate  (cytosol)
   Genes: WP_037600866.1 or WP_051945141.1

97. GDP-mannose phyrophosphatase, EC 3.6.1.21
   GDP-D-mannose + H2O => GMP + 2 H+ + D-Mannose 1-phosphate  (cytosol)
   Genes: WP_037604417.1

98. Mannose-1-phosphate guanylyltransferase (GDP), EC 2.7.7.22
   GDP + H+ + D-Mannose 1-phosphate => GDP-D-mannose + Phosphate  (cytosol)
   Genes: WP_037611049.1

Genes: WP_037604167.1, WP_037604570.1, WP_037604571.1, WP_037606702.1, WP_037605096.1, WP_037608244.1, WP_037604835.1, WP_051942960.1, WP_037607630.1, WP_084712983.1, WP_037602592.1, WP_037606713.1, WP_037601796.1, WP_037603505.1, WP_051943205.1, WP_084714964.1, WP_084715293.1, WP_037601174.1, WP_037608158.1, WP_037608215.1, WP_037604417.1, WP_037604552.1, WP_084713985.1, WP_037604452.1, WP_037611049.1, WP_037601995.1, WP_037604140.1, WP_037607864.1, WP_037610634.1, WP_037604784.1, WP_037605725.1, WP_051943131.1, WP_084713641.1, WP_084714954.1, WP_037605404.1, WP_037607736.1, WP_037609939.1, WP_037604783.1, WP_037609005.1, WP_037609298.1, WP_051944558.1, WP_037605749.1, WP_037600866.1, WP_051945141.1, WP_037605486.1, WP_051944454.1, WP_037604785.1

Subsystem: Cell Envelope Biosynthesis